A KEGG organism pathway
Organism: Candidatus Kuenenia stuttgartensis (Prokaryotes > Bacteria > Planctomycetota > Kuenenia)
Genes are placed on KEGG's reference pathway by orthology. The organism may not use every step.
Only part of this genome's gene assignments is listed here.

## Reaction sequence 1
(1) D-Fructose 6-phosphate <=> D-Mannose 6-phosphate. D-Mannose 6-phosphate <=> D-Fructose 6-phosphate (R00772, EC 5.3.1.8). Catalysed by mannose-1-phosphate guanylyltransferase / mannose-6-phosphate isomerase: cpsB_rfbM_manC (KSMBR1_3712).
(2) D-Mannose 6-phosphate <=> D-Mannose 1-phosphate (R01818, EC 5.4.2.8). Catalysed by phosphomannomutase: manB (KSMBR1_1691).
(3) D-Mannose 1-phosphate => GDP-mannose. GTP + D-Mannose 1-phosphate <=> Diphosphate + GDP-mannose (R00885, EC 2.7.7.13). Catalysed by mannose-1-phosphate guanylyltransferase / mannose-6-phosphate isomerase: cpsB_rfbM_manC.

## Reaction sequence 2
(1) GDP-mannose => GDP-4-dehydro-6-deoxy-D-mannose. GDP-mannose <=> GDP-4-dehydro-6-deoxy-D-mannose + H2O (R00888, EC 4.2.1.47). Catalysed by GDPmannose 4,6-dehydratase: gmd (KSMBR1_1391).
(2) GDP-4-dehydro-6-deoxy-D-mannose => GDP-L-fucose. GDP-L-fucose + NADP+ <=> GDP-4-dehydro-6-deoxy-D-mannose + NADPH + H+ (R05692, EC 1.1.1.271). Catalysed by GDP-L-fucose synthase: wcaG_1 (KSMBR1_1184), wcaG_2 (KSMBR1_2298).

## Further reactions
- D-Fructose 6-phosphate => D-Fructose 1,6-bisphosphate. ATP + D-Fructose 6-phosphate <=> ADP + D-Fructose 1,6-bisphosphate (R00756, EC 2.7.1.11). Catalysed by ATP-dependent phosphofructokinase / diphosphate-dependent phosphofructokinase: pfk (KSMBR1_2241).
- D-Fructose 1,6-bisphosphate => D-Fructose 6-phosphate. D-Fructose 1,6-bisphosphate + H2O <=> D-Fructose 6-phosphate + Orthophosphate (R00762, EC 3.1.3.11). Catalysed by fructose-1,6-bisphosphatase I: fbp (KSMBR1_1273).
- D-Fructose 6-phosphate <=> D-Fructose 1,6-bisphosphate. Diphosphate + D-Fructose 6-phosphate <=> Orthophosphate + D-Fructose 1,6-bisphosphate (R00764, EC 2.7.1.90). Catalysed by ATP-dependent phosphofructokinase / diphosphate-dependent phosphofructokinase: pfk.
- D-Fructose 1,6-bisphosphate <=> D-Glyceraldehyde 3-phosphate. D-Fructose 1,6-bisphosphate <=> Glycerone phosphate + D-Glyceraldehyde 3-phosphate (R01068, EC 4.1.2.13). Catalysed by fructose-bisphosphate aldolase, class II: fba_2 (KSMBR1_1274).
- D-Glyceraldehyde 3-phosphate <=> Glycerone phosphate (R01015, EC 5.3.1.1). Catalysed by triosephosphate isomerase (TIM): tpiA (KSMBR1_0356).
- D-Fructose 1-phosphate <=> Glycerone phosphate + D-Glyceraldehyde (R02568, EC 4.1.2.13). Catalysed by fructose-bisphosphate aldolase, class II: fba_2.
- 2-(alpha-D-Mannosyl)-3-phosphoglycerate => 2-O-(alpha-D-Mannosyl)-D-glycerate. 2-(alpha-D-Mannosyl)-3-phosphoglycerate + H2O <=> 2-O-(alpha-D-Mannosyl)-D-glycerate + Orthophosphate (R05790, EC 3.1.3.70). Catalysed by mannosyl-3-phosphoglycerate phosphatase: mpgP (KSMBR1_2374).
- D-Sorbitol <=> D-Fructose. D-Sorbitol + NAD+ <=> D-Fructose + NADH + H+ (R00875, EC 1.1.1.14). Catalysed by L-iditol 2-dehydrogenase: gutB (KSMBR1_0625).
- D-Allose 6-phosphate <=> D-Allulose 6-phosphate (R09030, EC 5.3.1.6). Catalysed by ribose 5-phosphate isomerase B: rpiB (KSMBR1_0094), rpiB (KSMBR1_1350).

This pathway is Fructose and mannose metabolism - Candidatus Kuenenia stuttgartensis.
KEGG pathway kst00051
Class: Metabolism > Carbohydrate metabolism

## Modules complete in this genome
- GDP-L-Fuc biosynthesis, GDP-Man => GDP-L-Fuc (M01016)
- GDP-Man biosynthesis, Fru-6P => GDP-Man (M01000)
